Organism: Miscanthus sinensis
Source: MapMan bin assignment (PLAZA 5.0)

Genes assigned to this bin (2):
- Misin15G021500
- Misin14G046000

MapMan bin: RNA processing > organelle machinery > RNA modification > C-to-U RNA editing > PPR-type RNA editing factor activities > RNA editing factor (MEF13)
Identifier: 16.11.3.3.4.11
Parent bin: RNA processing > organelle machinery > RNA modification > C-to-U RNA editing > PPR-type RNA editing factor activities
